Lipid IV(A) biosynthesis in Neoakkermansia glycaniphila

Class: Glycolipid biosynthesis. Proteins placed by automatic annotation (unreviewed entries).

Sub-pathway: lipid IV(A) from (3R)-3-hydroxytetradecanoyl-[acyl-carrier-protein] and UDP-N-acetyl-alpha-D-glucosamine
Step 1 of 6: acyl-[acyl-carrier-protein]--UDP-N-acetylglucosamine O-acyltransferase (EC 2.3.1.129). Genes: lpxA (PYTT_1142, A0A1C7PDP8)
  a (3R)-hydroxyacyl-[ACP] + UDP-N-acetyl-alpha-D-glucosamine = a UDP-3-O-[(3R)-3-hydroxyacyl]-N-acetyl-alpha-D-glucosamine + holo-[ACP] [RHEA:67812]
Step 2 of 6: UDP-3-O-acyl-N-acetylglucosamine deacetylase (EC 3.5.1.108); 3-hydroxyacyl-[acyl-carrier-protein] dehydratase (EC 4.2.1.59). Genes: lpxC (PYTT_2075, A0A1H6M3F4)
  a UDP-3-O-[(3R)-3-hydroxyacyl]-N-acetyl-alpha-D-glucosamine + H2O = a UDP-3-O-[(3R)-3-hydroxyacyl]-alpha-D-glucosamine + acetate [RHEA:67816]
  a (3R)-hydroxyacyl-[ACP] = a (2E)-enoyl-[ACP] + H2O [RHEA:13097]
Step 6 of 6: tetraacyldisaccharide 4'-kinase (EC 2.7.1.130). Genes: lpxK (PYTT_1912, A0A1C7P9C4)
  a lipid A disaccharide + ATP = a lipid IVA + ADP + H(+) [RHEA:67840]
